A KEGG organism pathway
Organism: Castor canadensis (American beaver) (Eukaryotes > Animals > Mammals > Rodents)
Projected from a reference pathway through KEGG orthologs, so not all of it need apply to this organism.

## Reaction sequence 1
Step 1: L-Lysine => N6-(L-1,3-Dicarboxypropyl)-L-lysine. N6-(L-1,3-Dicarboxypropyl)-L-lysine + NADP+ + H2O <=> L-Lysine + 2-Oxoglutarate + NADPH + H+ (R00716, EC 1.5.1.8). Catalysed by alpha-aminoadipic semialdehyde synthase: Aass (109685533).
Step 2: N6-(L-1,3-Dicarboxypropyl)-L-lysine <=> L-2-Aminoadipate 6-semialdehyde. N6-(L-1,3-Dicarboxypropyl)-L-lysine + NAD+ + H2O <=> L-Glutamate + L-2-Aminoadipate 6-semialdehyde + NADH + H+ (R02313, EC 1.5.1.9). Catalysed by alpha-aminoadipic semialdehyde synthase: Aass.
Step 3: L-2-Aminoadipate 6-semialdehyde => L-2-Aminoadipate. L-2-Aminoadipate 6-semialdehyde + NAD+ + H2O <=> L-2-Aminoadipate + NADH + H+ (R03102, EC 1.2.1.31). Catalysed by aldehyde dehydrogenase family 7 member A1: Aldh7a1 (109699996). Alternatively: L-2-Aminoadipate 6-semialdehyde + NADP+ + H2O <=> L-2-Aminoadipate + NADPH + H+ (R03103, EC 1.2.1.31). Catalysed by aldehyde dehydrogenase family 7 member A1: Aldh7a1.
Step 4: L-2-Aminoadipate <=> 2-Oxoadipate. L-2-Aminoadipate + 2-Oxoglutarate <=> 2-Oxoadipate + L-Glutamate (R01939, EC 2.6.1.39). Catalysed by kynurenine/2-aminoadipate aminotransferase: Aadat (109677660).
Step 5: 2-Oxoadipate + Enzyme N6-(lipoyl)lysine => [Dihydrolipoyllysine-residue succinyltransferase] S-glutaryldihydrolipoyllysine. 2-Oxoadipate + Enzyme N6-(lipoyl)lysine <=> [Dihydrolipoyllysine-residue succinyltransferase] S-glutaryldihydrolipoyllysine + CO2 (R01940, EC 1.2.4.-). Catalysed by 2-oxoadipate dehydrogenase E1 component: Dhtkd1 (109682443). Alternatively: 2-Oxoadipate + Thiamin diphosphate <=> 4-Carboxy-1-hydroxybutyryl-ThPP + CO2 (R13166, EC 1.2.4.-). Catalysed by 2-oxoadipate dehydrogenase E1 component: Dhtkd1. Then: 4-Carboxy-1-hydroxybutyryl-ThPP + Enzyme N6-(lipoyl)lysine <=> [Dihydrolipoyllysine-residue succinyltransferase] S-glutaryldihydrolipoyllysine + Thiamin diphosphate (R13167, EC 1.2.4.-). Catalysed by 2-oxoadipate dehydrogenase E1 component: Dhtkd1.
Step 6: [Dihydrolipoyllysine-residue succinyltransferase] S-glutaryldihydrolipoyllysine => Glutaryl-CoA. Glutaryl-CoA + Enzyme N6-(dihydrolipoyl)lysine <=> CoA + [Dihydrolipoyllysine-residue succinyltransferase] S-glutaryldihydrolipoyllysine (R02571, EC 2.3.1.61). Catalysed by 2-oxoglutarate dehydrogenase E2 component (dihydrolipoamide succinyltransferase): Dlst (109693995).
  Alternative to steps 5-6: 2-Oxoadipate => Glutaryl-CoA. 2-Oxoadipate + CoA + NAD+ <=> Glutaryl-CoA + CO2 + NADH + H+ (R01933, EC 1.2.1.-). Catalysed by dihydrolipoyl dehydrogenase: Dld (109690110); 2-oxoglutarate dehydrogenase E2 component (dihydrolipoamide succinyltransferase): Dlst; 2-oxoadipate dehydrogenase E1 component: Dhtkd1.
Step 7: New starting compound: Enzyme N6-(dihydrolipoyl)lysine => Enzyme N6-(lipoyl)lysine. Enzyme N6-(dihydrolipoyl)lysine + NAD+ <=> Enzyme N6-(lipoyl)lysine + NADH + H+ (R07618, EC 1.8.1.4). Catalysed by dihydrolipoyl dehydrogenase: Dld.
Step 8: From the product of step 6: Glutaryl-CoA => Crotonoyl-CoA. Glutaryl-CoA + Electron-transferring flavoprotein <=> Crotonoyl-CoA + Reduced electron-transferring flavoprotein + CO2 (R02488, EC 1.3.8.6). Catalysed by glutaryl-CoA dehydrogenase: Gcdh (109681281).
Step 9: Crotonoyl-CoA => (S)-3-Hydroxybutanoyl-CoA. (S)-3-Hydroxybutanoyl-CoA <=> Crotonoyl-CoA + H2O (R03026, EC 4.2.1.17). Catalysed by enoyl-CoA hydratase: Echs1 (109698398); enoyl-CoA hydratase / 3-hydroxyacyl-CoA dehydrogenase / 3,2-trans-enoyl-CoA isomerase: 109695163; enoyl-CoA hydratase / long-chain 3-hydroxyacyl-CoA dehydrogenase: Hadha (109685831).
Step 10: (S)-3-Hydroxybutanoyl-CoA <=> Acetoacetyl-CoA. (S)-3-Hydroxybutanoyl-CoA + NAD+ <=> Acetoacetyl-CoA + NADH + H+ (R01975, EC 1.1.1.35). Catalysed by 3-hydroxyacyl-CoA dehydrogenase: Hadh (109684305); enoyl-CoA hydratase / 3-hydroxyacyl-CoA dehydrogenase / 3,2-trans-enoyl-CoA isomerase: 109695163.

## Further reactions
  Acetoacetyl-CoA => Acetyl-CoA. 2 Acetyl-CoA <=> CoA + Acetoacetyl-CoA (R00238, EC 2.3.1.9). Catalysed by acetyl-CoA C-acetyltransferase: Acat2 (109682995), Acat1 (109691015).
  L-Pipecolate => (S)-2,3,4,5-Tetrahydropyridine-2-carboxylate. L-Pipecolate + Oxygen <=> (S)-2,3,4,5-Tetrahydropyridine-2-carboxylate + Hydrogen peroxide (R02204, EC 1.5.3.7). Catalysed by sarcosine oxidase / L-pipecolate oxidase: Pipox (109683755).
  Protein lysine => Procollagen 5-hydroxy-L-lysine. Protein lysine + 2-Oxoglutarate + Oxygen <=> Procollagen 5-hydroxy-L-lysine + Succinate + CO2 (R03376, EC 1.14.11.4). Catalysed by procollagen-lysine,2-oxoglutarate 5-dioxygenase 1: Plod1 (109682233); procollagen-lysine,2-oxoglutarate 5-dioxygenase 2: Plod2 (109675067); lysyl hydroxylase/galactosyltransferase/glucosyltransferase: Plod3 (109692822).
  Procollagen 5-hydroxy-L-lysine => 5-(D-Galactosyloxy)-L-lysine-procollagen. UDP-alpha-D-galactose + Procollagen 5-hydroxy-L-lysine <=> UDP + 5-(D-Galactosyloxy)-L-lysine-procollagen (R03380, EC 2.4.1.50). Catalysed by collagen beta-1,O-galactosyltransferase: Colgalt2 (109690213), Colgalt1 (109698599); lysyl hydroxylase/galactosyltransferase/glucosyltransferase: Plod3.
  L-Hydroxylysine => 5-Phosphooxy-L-lysine. GTP + L-Hydroxylysine <=> GDP + 5-Phosphooxy-L-lysine (R03378, EC 2.7.1.81). Catalysed by hydroxylysine kinase: Hykk (109682392).
  5-Phosphooxy-L-lysine => L-2-Aminoadipate 6-semialdehyde. 5-Phosphooxy-L-lysine + H2O <=> L-2-Aminoadipate 6-semialdehyde + Ammonia + Orthophosphate (R10270, EC 4.2.3.134). Catalysed by 5-phosphonooxy-L-lysine phospho-lyase: Phykpl (109690864).
  Protein lysine => Protein N6-methyl-L-lysine. Protein lysine + S-Adenosyl-L-methionine <=> Protein N6-methyl-L-lysine + S-Adenosyl-L-homocysteine (R03875, EC 2.1.1.354, 2.1.1.355, 2.1.1.356, 2.1.1.357, 2.1.1.359, 2.1.1.360, 2.1.1.361, 2.1.1.364, 2.1.1.367, 2.1.1.370, 2.1.1.371, 2.1.1.60). Catalysed by [histone H3]-lysine9 N-methyltransferase (ecotropic virus integration site 1 protein): Mecom (109700158); [histone H3]-lysine4 N-trimethyltransferase ASH1L: Ash1l (109688014); [histone H3]-lysine4 N-trimethyltransferase MLL1: Kmt2a (109689973); [histone H3]-lysine4 N-trimethyltransferase MLL2: Kmt2d (109694824); [histone H3]-lysine4 N-trimethyltransferase MLL3: Kmt2c (109685268); [histone H3]-lysine4 N-trimethyltransferase MLL5: Kmt2e (109684282); [histone H3]-lysine9 N-trimethyltransferase SUV39H: Suv39h2 (109691500), Suv39h1 (109701207); [histone H3]-lysine9 N-trimethyltransferase EHMT: Ehmt1 (109688969), Ehmt2 (109689573); [histone H3]-lysine4 N-trimethyltransferase SETD1: Setd1a (109682842), Setd1b (109686401); [histone H3]-lysine36 N-trimethyltransferase: Setd2 (109689470); [histone H3]-lysine36 N-dimethyltransferase NSD2: Nsd2 (109694996); [histone H3]-lysine4 N-dimethyltransferase / [histone H3]-lysine27 N-dimethyltransferase: Nsd3 (109688938); [histone H3]-lysine4/36 N-trimethyltransferase SMYD: Smyd3 (109675706), Smyd1 (109700578), Smyd2 (109700718); [histone H3]-lysine79 N-trimethyltransferase: 109689927, Dot1l (109689929); [histone H4]-lysine20 N-methyltransferase SETD8: Kmt5a (109683525); [histone H3]-lysine27 N-trimethyltransferase EZH2: Ezh2 (109695508); [histone H3]-lysine4 N-methyltransferase: Setd7 (109691464); [histone H3]-lysine9 N-trimethyltransferase PRDM2: Prdm2 (109702677); [histone H3]-lysine36 N-dimethyltransferase SETMAR: 109696831; [histone H3]-lysine4 N-trimethyltransferase MLL4: Kmt2b (109689598); [histone H3]-lysine36 N-dimethyltransferase NSD1: Nsd1 (109685765); [histone H3]-lysine27 N-trimethyltransferase EZH1: Ezh1 (109687337); [histone H3]-lysine9 N-trimethyltransferase SETDB2: Setdb2 (109691104); calmodulin-lysine N-methyltransferase: Camkmt (109689903); [histone H4]-lysine20 N-methyltransferase PRDM6: Prdm6 (109694403); [histone H3]-lysine4 N-trimethyltransferase PRDM7/9: 109702113; [histone H3]-lysine9 N-methyltransferase: Prdm16 (109682858).
  Protein N6-methyl-L-lysine => Protein N6,N6-dimethyl-L-lysine. S-Adenosyl-L-methionine + Protein N6-methyl-L-lysine <=> S-Adenosyl-L-homocysteine + Protein N6,N6-dimethyl-L-lysine (R04866, EC 2.1.1.354, 2.1.1.355, 2.1.1.356, 2.1.1.357, 2.1.1.359, 2.1.1.360, 2.1.1.362, 2.1.1.370, 2.1.1.371, 2.1.1.60). Catalysed by [histone H3]-lysine4 N-trimethyltransferase ASH1L: Ash1l; [histone H3]-lysine4 N-trimethyltransferase MLL1: Kmt2a; [histone H3]-lysine4 N-trimethyltransferase MLL2: Kmt2d; [histone H3]-lysine4 N-trimethyltransferase MLL3: Kmt2c; [histone H3]-lysine4 N-trimethyltransferase MLL5: Kmt2e; [histone H3]-lysine9 N-trimethyltransferase SUV39H: Suv39h2, Suv39h1; [histone H3]-lysine9 N-trimethyltransferase EHMT: Ehmt1, Ehmt2; [histone H3]-lysine4 N-trimethyltransferase SETD1: Setd1a, Setd1b; [histone H3]-lysine36 N-trimethyltransferase: Setd2; [histone H3]-lysine36 N-dimethyltransferase NSD2: Nsd2; [histone H3]-lysine4 N-dimethyltransferase / [histone H3]-lysine27 N-dimethyltransferase: Nsd3; [histone H3]-lysine4/36 N-trimethyltransferase SMYD: Smyd3, Smyd1, Smyd2; [histone H3]-lysine79 N-trimethyltransferase: 109689927, Dot1l; [histone H4]-N-methyl-L-lysine20 N-methyltransferase: Kmt5b (109692079), Kmt5c (109696272); [histone H3]-lysine27 N-trimethyltransferase EZH2: Ezh2; [histone H3]-lysine9 N-trimethyltransferase PRDM2: Prdm2; [histone H3]-lysine36 N-dimethyltransferase SETMAR: 109696831; [histone H3]-lysine4 N-trimethyltransferase MLL4: Kmt2b; [histone H3]-lysine36 N-dimethyltransferase NSD1: Nsd1; [histone H3]-lysine27 N-trimethyltransferase EZH1: Ezh1; [histone H3]-lysine9 N-trimethyltransferase SETDB2: Setdb2; calmodulin-lysine N-methyltransferase: Camkmt; [histone H3]-lysine4 N-trimethyltransferase PRDM7/9: 109702113.
  Protein N6,N6-dimethyl-L-lysine => Protein N6,N6,N6-trimethyl-L-lysine. S-Adenosyl-L-methionine + Protein N6,N6-dimethyl-L-lysine <=> S-Adenosyl-L-homocysteine + Protein N6,N6,N6-trimethyl-L-lysine (R04867, EC 2.1.1.354, 2.1.1.355, 2.1.1.356, 2.1.1.359, 2.1.1.360, 2.1.1.366, 2.1.1.60). Catalysed by [histone H3]-lysine4 N-trimethyltransferase ASH1L: Ash1l; [histone H3]-lysine4 N-trimethyltransferase MLL1: Kmt2a; [histone H3]-lysine4 N-trimethyltransferase MLL2: Kmt2d; [histone H3]-lysine4 N-trimethyltransferase MLL3: Kmt2c; [histone H3]-lysine4 N-trimethyltransferase MLL5: Kmt2e; [histone H3]-lysine9 N-trimethyltransferase SUV39H: Suv39h2, Suv39h1; [histone H3]-lysine9 N-trimethyltransferase EHMT: Ehmt1, Ehmt2; [histone H3]-N6,N6-dimethyl-lysine9 N-methyltransferase: Setdb1 (109681205); [histone H3]-lysine4 N-trimethyltransferase SETD1: Setd1a, Setd1b; [histone H3]-lysine36 N-trimethyltransferase: Setd2; [histone H3]-lysine36 N-dimethyltransferase NSD2: Nsd2; [histone H3]-lysine4 N-dimethyltransferase / [histone H3]-lysine27 N-dimethyltransferase: Nsd3; [histone H3]-lysine4/36 N-trimethyltransferase SMYD: Smyd3, Smyd1, Smyd2; [histone H3]-lysine79 N-trimethyltransferase: 109689927, Dot1l; [histone H3]-lysine27 N-trimethyltransferase EZH2: Ezh2; [histone H3]-lysine9 N-trimethyltransferase PRDM2: Prdm2; [histone H3]-lysine4 N-trimethyltransferase MLL4: Kmt2b; [histone H3]-lysine36 N-dimethyltransferase NSD1: Nsd1; [histone H3]-lysine27 N-trimethyltransferase EZH1: Ezh1; [histone H3]-lysine9 N-trimethyltransferase SETDB2: Setdb2; calmodulin-lysine N-methyltransferase: Camkmt; [histone H3]-lysine4 N-trimethyltransferase PRDM7/9: 109702113.
  N6,N6,N6-Trimethyl-L-lysine => (3S)-3-Hydroxy-N6,N6,N6-trimethyl-L-lysine. N6,N6,N6-Trimethyl-L-lysine + 2-Oxoglutarate + Oxygen <=> (3S)-3-Hydroxy-N6,N6,N6-trimethyl-L-lysine + Succinate + CO2 (R03451, EC 1.14.11.8). Catalysed by trimethyllysine dioxygenase: Tmlhe (109699598).
  4-Trimethylammoniobutanal => 4-Trimethylammoniobutanoate. 4-Trimethylammoniobutanal + NAD+ + H2O <=> 4-Trimethylammoniobutanoate + NADH + H+ (R03283, EC 1.2.1.3, 1.2.1.47). Catalysed by aldehyde dehydrogenase (NAD+): Aldh1b1 (109682574), Aldh16a1 (109683894), Aldh3a2 (109688191), Aldh2 (109695403); aldehyde dehydrogenase family 9 member A1: Aldh9a1 (109693621); aldehyde dehydrogenase family 7 member A1: Aldh7a1.
  4-Trimethylammoniobutanoate => Carnitine. 4-Trimethylammoniobutanoate + 2-Oxoglutarate + Oxygen <=> Carnitine + Succinate + CO2 (R02397, EC 1.14.11.1). Catalysed by gamma-butyrobetaine dioxygenase: Bbox1 (109680391).

This pathway is Lysine degradation - Castor canadensis (American beaver).
KEGG pathway ccan00310
Class: Metabolism > Amino acid metabolism

## Modules complete in this genome
  Lysine degradation, lysine => saccharopine => acetoacetyl-CoA (M00032)
